L-histidine degradation into L-glutamate in Enterovirga aerilata

Class: Amino-acid degradation. Proteins placed by automatic annotation (unreviewed entries).

Sub-pathway: N-formimidoyl-L-glutamate from L-histidine
Step 1 of 3: histidine ammonia-lyase (EC 4.3.1.3). Genes: hutH (HJG44_04465, A0A849I2S1)
  L-histidine = trans-urocanate + NH4(+) [RHEA:21232]
Step 2 of 3: urocanate hydratase (EC 4.2.1.49). Genes: hutU (HJG44_04460, A0A849I6D0)
  4-imidazolone-5-propanoate = trans-urocanate + H2O [RHEA:13101]
Step 3 of 3: imidazolonepropionase (EC 3.5.2.7). Genes: hutI (HJG44_22945, A0A849I6V8)
  4-imidazolone-5-propanoate + H2O = N-formimidoyl-L-glutamate [RHEA:23660]
